KBase model GCF_000026105.1: Phenylalanine, tyrosine and tryptophan biosynthesis
Organism: Pseudomonas entomophila L48
20 reactions and 24 genes.
The model file names no subsystems; reactions are grouped by the subsystem or pathway that their identifiers have in BiGG, VMH, KEGG or MetaCyc, so a group may be only a fragment of its pathway.

1. ATP:shikimate 3-phosphotransferase (rxn01739_c0), EC 2.7.1.71
   ATP + Shikimate <=> ADP + H+ + 3-phosphoshikimate  (cytosol)
   Genes: aroK [PSEEN_RS01525]

2. Phosphoenolpyruvate:3-phosphoshikimate 5-O-(1-carboxyvinyl)-transferase (rxn02476_c0), EC 2.5.1.19
   Phosphoenolpyruvate + 3-phosphoshikimate <=> Phosphate + 5-O--1-Carboxyvinyl-3-phosphoshikimate  (cytosol)
   Genes: PSEEN_RS06920

3. 5-O-(1-Carboxyvinyl)-3-phosphoshikimate phosphate-lyase (chorismate-forming) (rxn01255_c0), EC 4.2.3.5
   5-O--1-Carboxyvinyl-3-phosphoshikimate => Phosphate + Chorismate  (cytosol)
   Genes: aroC [PSEEN_RS07090]

4. Chorismate pyruvate-lyase (amino-accepting) (rxn00727_c0), EC 4.1.3.27
   L-Glutamine + Chorismate => Pyruvate + L-Glutamate + H+ + Anthranilate  (cytosol)
   Genes: trpE [PSEEN_RS02045] and PSEEN_RS02055

5. N-(5-Phospho-D-ribosyl)anthranilate:pyrophosphate phosphoribosyl-transferase (rxn00791_c0), EC 2.4.2.18
   Anthranilate + PRPP => PPi + H+ + N-5-phosphoribosyl-anthranilate  (cytosol)
   Genes: trpD [PSEEN_RS02060]

6. N-(5-Phospho-beta-D-ribosyl)anthranilate ketol-isomerase (rxn02508_c0), EC 5.3.1.24
   N-5-phosphoribosyl-anthranilate <=> 1-(2-carboxyphenylamino)-1-deoxyribulose 5-phosphate  (cytosol)
   Genes: PSEEN_RS07885

7. 1-(2-Carboxyphenylamino)-1-deoxy-D-ribulose-5-phosphate carboxy-lyase(cyclizing) (rxn02507_c0), EC 4.1.1.48
   H+ + 1-(2-carboxyphenylamino)-1-deoxyribulose 5-phosphate => H2O + CO2 + Indoleglycerol phosphate  (cytosol)
   Genes: trpC [PSEEN_RS02065]

8. (1S,2R)-1-C-(indol-3-yl)glycerol 3-phosphate D-glyceraldehyde-3-phosphate-lyase (rxn01682_c0), EC 4.1.2.8, 4.2.1.20
   Indoleglycerol phosphate <=> Glyceraldehyde3-phosphate + indol  (cytosol)
   Genes: trpB [PSEEN_RS00175] and trpA [PSEEN_RS00170]

9. L-serine hydro-lyase (adding indole; L-tryptophan-forming) (rxn00474_c0), EC 4.2.1.122, 4.2.1.20
   L-Serine + indol => H2O + L-Tryptophan  (cytosol)
   Genes: trpB [PSEEN_RS00175] and trpA [PSEEN_RS00170]

10. Chorismate pyruvatemutase (rxn01256_c0), EC 5.4.99.5
   Chorismate => Prephenate  (cytosol)
   Genes: aroQ [PSEEN_RS01795]

11. Prephenate:NAD+ oxidoreductase(decarboxylating) (rxn01268_c0), EC 1.3.1.12
   NAD + Prephenate => NADH + CO2 + p-hydroxyphenylpyruvate  (cytosol)
   Genes: PSEEN_RS06920

12. Prephenate:NADP+ oxidoreductase(decarboxylating) (rxn01269_c0), EC 1.3.1.13
   NADP + Prephenate => NADPH + CO2 + p-hydroxyphenylpyruvate  (cytosol)
   Genes: PSEEN_RS06920

13. prephenate hydro-lyase (decarboxylating; phenylpyruvate-forming) (rxn01000_c0), EC 4.2.1.51, 4.2.1.91
   H+ + Prephenate => H2O + CO2 + Phenylpyruvate  (cytosol)
   Genes: pheA [PSEEN_RS06915]

14. L-arogenate:2-oxoglutarate aminotransferase (rxn01270_c0), EC 2.6.1.57, 2.6.1.78
   Oxaloacetate + Pretyrosine <=> L-Aspartate + Prephenate  (cytosol)
   Genes: PSEEN_RS07605 and PSEEN_RS12380

15. chorismate pyruvate-lyase (amino-accepting; anthranilate-forming) (rxn00726_c0), EC 4.1.3.27
   NH3 + Chorismate => H2O + Pyruvate + H+ + Anthranilate  (cytosol)
   Genes: trpE [PSEEN_RS02045] and PSEEN_RS02055

16. Shikimate:NADP+ 3-oxidoreductase (rxn01740_c0), EC 1.1.1.25, 1.1.1.282
   NADP + Shikimate <=> NADPH + H+ + 3-Dehydroshikimate  (cytosol)
   Genes: aroE [PSEEN_RS00140] or PSEEN_RS09395 or PSEEN_RS14850

17. Phosphoenolpyruvate:D-erythrose-4-phosphate C-(1-carboxyvinyl)transferase (phosphate hydrolysing, 2-carboxy-2-oxoethyl-forming) (rxn01332_c0), EC 2.5.1.54, 4.1.2.15
   H2O + Phosphoenolpyruvate + D-Erythrose4-phosphate => Phosphate + DAHP  (cytosol)
   Genes: PSEEN_RS08815 and PSEEN_RS07285 and PSEEN_RS14560

18. 2-Dehydro-3-deoxy-D-arabino-heptonate 7-phosphate phosphate-lyase (cyclyzing) (rxn02212_c0), EC 4.2.3.4
   DAHP => Phosphate + 5-Dehydroquinate  (cytosol)
   Genes: aroB [PSEEN_RS01530] and PSEEN_RS11510 and PSEEN_RS12255

19. 3-Dehydroquinate hydro-lyase (rxn02213_c0), EC 4.2.1.10
   5-Dehydroquinate => H2O + 3-Dehydroshikimate  (cytosol)
   Genes: aroQ [PSEEN_RS22460] and aroQ [PSEEN_RS09400]

20. Quinate:pyrroloquinoline-quinone 3-oxidoreductase (rxn01364_c0), EC 1.1.5.8, 1.1.99.25
   Pyrroloquinoline-quinone + Quinate => 5-Dehydroquinate + PQQH2  (cytosol)
   Genes: PSEEN_RS13510

Genes: trpB, trpA, aroK, PSEEN_RS06920, aroB, PSEEN_RS11510, PSEEN_RS12255, trpE, PSEEN_RS02055, aroQ, aroE, PSEEN_RS09395, PSEEN_RS14850, pheA, aroC, PSEEN_RS07605, PSEEN_RS12380, PSEEN_RS07885, trpD, PSEEN_RS08815, PSEEN_RS07285, PSEEN_RS14560, PSEEN_RS13510, trpC